Organism: Vibrio parahaemolyticus RIMD 2210633. Proteins placed by automatic annotation (unreviewed entries).

Sub-pathway: glutaryl-CoA from L-lysine
Step 6 of 6: dihydrolipoyllysine-residue succinyltransferase (EC 2.3.1.61). Genes: VP0848 (Q87RE9)
  N(6)-[(R)-dihydrolipoyl]-L-lysyl-[protein] + succinyl-CoA = N(6)-[(R)-S(8)-succinyldihydrolipoyl]-L-lysyl-[protein] + CoA [RHEA:15213]

Pathway: L-lysine degradation via saccharopine pathway (amino-acid degradation) in Vibrio parahaemolyticus RIMD 2210633.
